Pathway: Glycine, serine and threonine metabolism - Kitasatospora setae
KEGG pathway ksk00260
Organism: Kitasatospora setae (Prokaryotes > Bacteria > Actinomycetota > Kitasatospora)
Projected from a reference pathway through KEGG orthologs, so not all of it need apply to this organism.
Class: Metabolism > Amino acid metabolism

[Threonine biosynthesis, aspartate => homoserine => threonine (module M00018, complete in this genome)]
1) L-Aspartate => 4-Phospho-L-aspartate. ATP + L-Aspartate <=> ADP + 4-Phospho-L-aspartate (R00480, EC 2.7.2.4). Catalysed by aspartate kinase: ask (KSE_36640).
2) 4-Phospho-L-aspartate => L-Aspartate 4-semialdehyde. L-Aspartate 4-semialdehyde + Orthophosphate + NADP+ <=> 4-Phospho-L-aspartate + NADPH + H+ (R02291, EC 1.2.1.11). Catalysed by aspartate-semialdehyde dehydrogenase: asd (KSE_20800).
3) L-Aspartate 4-semialdehyde <=> L-Homoserine. L-Homoserine + NAD+ <=> L-Aspartate 4-semialdehyde + NADH + H+ (R01773, EC 1.1.1.3). Catalysed by homoserine dehydrogenase: hom (KSE_50000). Alternatively: L-Homoserine + NADP+ <=> L-Aspartate 4-semialdehyde + NADPH + H+ (R01775, EC 1.1.1.3). Catalysed by homoserine dehydrogenase: hom.
4) L-Homoserine => O-Phospho-L-homoserine. ATP + L-Homoserine <=> ADP + O-Phospho-L-homoserine (R01771, EC 2.7.1.39). Catalysed by homoserine kinase: thrB (KSE_50020).
5) O-Phospho-L-homoserine => L-Threonine. O-Phospho-L-homoserine + H2O <=> L-Threonine + Orthophosphate (R01466, EC 4.2.3.1). Catalysed by threonine synthase: thrC2 (KSE_44080), thrC1 (KSE_50010).

[Serine biosynthesis, glycerate-3P => serine (module M00020, complete in this genome)]
1) 3-Phospho-D-glycerate <=> 3-Phosphonooxypyruvate. 3-Phospho-D-glycerate + NAD+ <=> 3-Phosphonooxypyruvate + NADH + H+ (R01513, EC 1.1.1.95). Catalysed by D-3-phosphoglycerate dehydrogenase / 2-oxoglutarate reductase: serA (KSE_51210).
2) 3-Phosphonooxypyruvate <=> O-Phospho-L-serine. O-Phospho-L-serine + 2-Oxoglutarate <=> 3-Phosphonooxypyruvate + L-Glutamate (R04173, EC 2.6.1.52). Catalysed by phosphoserine aminotransferase: serC (KSE_44680).
3) O-Phospho-L-serine => L-Serine. O-Phospho-L-serine + H2O <=> L-Serine + Orthophosphate (R00582, EC 3.1.3.3). Catalysed by phosphoserine phosphatase: serB (KSE_57140).

[Glycine cleavage system (module M00621, complete in this genome)]
1) Glycine + Lipoylprotein <=> [Protein]-S8-aminomethyldihydrolipoyllysine + CO2 (R03425, EC 1.4.4.2). Catalysed by glycine cleavage system P protein (glycine dehydrogenase): gcvP (KSE_15260).
2) [Protein]-S8-aminomethyldihydrolipoyllysine + Tetrahydrofolate <=> Dihydrolipoylprotein + 5,10-Methylenetetrahydrofolate + Ammonia (R04125, EC 2.1.2.10). Catalysed by glycine cleavage system T protein (aminomethyltransferase): gcvT (KSE_50890).
3) Dihydrolipoylprotein => Lipoylprotein. Dihydrolipoylprotein + NAD+ <=> Lipoylprotein + NADH + H+ (R03815, EC 1.8.1.4). Catalysed by dihydrolipoyl dehydrogenase: lpd1 (KSE_22160), lpd2 (KSE_61140).
4) From the substrate of step 2: Glycine + Tetrahydrofolate => Ammonia + 5,10-Methylenetetrahydrofolate. Glycine + Tetrahydrofolate + NAD+ <=> 5,10-Methylenetetrahydrofolate + Ammonia + CO2 + NADH + H+ (R01221, EC 1.4.1.27). Catalysed by glycine cleavage system P protein (glycine dehydrogenase): gcvP; dihydrolipoyl dehydrogenase: lpd1, lpd2; glycine cleavage system T protein (aminomethyltransferase): gcvT; glycine cleavage system H protein: gcvH (KSE_50880).

[Further reactions]
- L-Aspartate 4-semialdehyde => L-2,4-Diaminobutanoate. L-Glutamate + L-Aspartate 4-semialdehyde <=> 2-Oxoglutarate + L-2,4-Diaminobutanoate (R06977, EC 2.6.1.76). Catalysed by diaminobutyrate-2-oxoglutarate transaminase: KSE_62520.
- Glycine <=> L-Serine. 5,10-Methylenetetrahydrofolate + Glycine + H2O <=> Tetrahydrofolate + L-Serine (R00945, EC 2.1.2.1). Catalysed by glycine hydroxymethyltransferase: glyA2 (KSE_03960), glyA3 (KSE_50100), glyA1 (KSE_50870).
- L-Serine => Pyruvate. L-Serine <=> Pyruvate + Ammonia (R00220, EC 4.3.1.17, 4.3.1.19). Catalysed by L-serine dehydratase: sdaA (KSE_50860); threonine dehydratase: KSE_09120, KSE_09810, KSE_33070, KSE_47340.
- L-Serine + L-Homocysteine => L-Cystathionine. L-Serine + L-Homocysteine <=> L-Cystathionine + H2O (R01290, EC 4.2.1.22). Catalysed by cystathionine beta-synthase: cbs (KSE_47260).
- Betaine aldehyde => Betaine. Betaine aldehyde + NAD+ + H2O <=> Betaine + NADH + 2 H+ (R02565, EC 1.2.1.8). Catalysed by betaine-aldehyde dehydrogenase: KSE_08930, KSE_52670, KSE_52730.
- Betaine aldehyde => Betaine. Betaine aldehyde + NADP+ + H2O <=> Betaine + NADPH + 2 H+ (R02566, EC 1.2.1.8). Catalysed by betaine-aldehyde dehydrogenase: KSE_08930, KSE_52670, KSE_52730.
- L-2,4-Diaminobutanoate => 1,3-Diaminopropane. L-2,4-Diaminobutanoate <=> 1,3-Diaminopropane + CO2 (R07650, EC 4.1.1.86). Catalysed by L-2,4-diaminobutyrate decarboxylase: KSE_62530.
- L-Threonine <=> Glycine. L-Threonine <=> Glycine + Acetaldehyde (R00751, EC 4.1.2.48). Catalysed by threonine aldolase: KSE_17040.
- Glycine <=> L-2-Amino-3-oxobutanoic acid. Acetyl-CoA + Glycine <=> CoA + L-2-Amino-3-oxobutanoic acid (R00371, EC 2.3.1.29). Catalysed by glycine C-acetyltransferase: kbl (KSE_72110).
- Aminoacetone => Methylglyoxal. Aminoacetone + H2O + Oxygen <=> Methylglyoxal + Ammonia + Hydrogen peroxide (R02529, EC 1.4.3.4). Catalysed by monoamine oxidase: KSE_60570, gox (KSE_65730).
- Glycine => 5-Aminolevulinate. Succinyl-CoA + Glycine <=> 5-Aminolevulinate + CoA + CO2 (R00830, EC 2.3.1.37). Catalysed by 5-aminolevulinate synthase: bfmK (KSE_73430).
- Glycine <=> L-Allothreonine. L-Allothreonine <=> Glycine + Acetaldehyde (R06171, EC 4.1.2.48). Catalysed by threonine aldolase: KSE_17040.
- L-Threonine => 2-Oxobutanoate. L-Threonine <=> 2-Oxobutanoate + Ammonia (R00996, EC 4.3.1.19). Catalysed by threonine dehydratase: KSE_09120, KSE_09810, KSE_33070, KSE_47340.
- L-Threonine => L-2-Amino-3-oxobutanoic acid. L-Threonine + NAD+ <=> L-2-Amino-3-oxobutanoic acid + NADH + H+ (R01465, EC 1.1.1.103). Catalysed by threonine 3-dehydrogenase: tdh (KSE_72100).
- L-Serine => L-Cysteine. L-Serine + Hydrogen sulfide <=> L-Cysteine + H2O (R00891, EC 4.2.1.22). Catalysed by cystathionine beta-synthase: cbs.
- L-Serine => Phosphatidylserine. CDP-diacylglycerol + L-Serine <=> CMP + Phosphatidylserine (R01800, EC 2.7.8.8). Catalysed by CDP-diacylglycerol---serine O-phosphatidyltransferase: pssA (KSE_56450).
- L-Serine => L-Tryptophan. L-Serine + Indoleglycerol phosphate <=> L-Tryptophan + D-Glyceraldehyde 3-phosphate + H2O (R02722, EC 4.2.1.20). Catalysed by tryptophan synthase alpha chain: trpA (KSE_20490); tryptophan synthase beta chain: trpB1 (KSE_20500); tryptophan synthase beta chain: trpB3 (KSE_16780), trpB2 (KSE_40060).
- D-Glycerate => 2-Phospho-D-glycerate. D-Glycerate + ATP <=> 2-Phospho-D-glycerate + ADP (R08572, EC 2.7.1.165). Catalysed by glycerate 2-kinase: glxK (KSE_63440).
- 2-Phospho-D-glycerate <=> 3-Phospho-D-glycerate (R01518, EC 5.4.2.11). Catalysed by 2,3-bisphosphoglycerate-dependent phosphoglycerate mutase: gpm (KSE_34550).

[Modules complete in this genome]
- Serine biosynthesis, glycerate-3P => serine (M00020)
- Threonine biosynthesis, aspartate => homoserine => threonine (M00018)
- Glycine cleavage system (M00621)
